Cyanoamino acid metabolism - Methylocapsa polymorpha
KEGG pathway mpol00460
Organism: Methylocapsa polymorpha (Prokaryotes > Bacteria > Alphaproteobacteria > Methylocapsa)
Derived from the reference map by orthology, which does not show that the pathway is active here.
Class: Metabolism > Metabolism of other amino acids

[Reactions]
L-Asparagine => L-Aspartate. L-Asparagine + H2O <=> L-Aspartate + Ammonia (R00485, EC 3.5.1.1). Catalysed by L-asparaginase: RZS28_02695.
3-Cyano-L-alanine => gamma-Glutamyl-beta-cyanoalanine. 3-Cyano-L-alanine + L-Glutamate <=> gamma-Glutamyl-beta-cyanoalanine + H2O (R03970, EC 2.3.2.2). Catalysed by gamma-glutamyltranspeptidase / glutathione hydrolase: ggt (RZS28_12490).
3-Aminopropiononitrile => gamma-Glutamyl-beta-aminopropiononitrile. 3-Aminopropiononitrile + L-Glutamate <=> gamma-Glutamyl-beta-aminopropiononitrile + H2O (R03971, EC 2.3.2.2). Catalysed by gamma-glutamyltranspeptidase / glutathione hydrolase: ggt.
Dhurrin => (S)-4-Hydroxymandelonitrile. Dhurrin + H2O <=> (S)-4-Hydroxymandelonitrile + beta-D-Glucose (R10035, EC 3.2.1.21). Catalysed by beta-glucosidase: RZS28_17680.
Glycine <=> L-Serine. 5,10-Methylenetetrahydrofolate + Glycine + H2O <=> Tetrahydrofolate + L-Serine (R00945, EC 2.1.2.1). Catalysed by glycine hydroxymethyltransferase: glyA (RZS28_14470).
Prunasin => Mandelonitrile. Prunasin + H2O <=> Mandelonitrile + D-Glucose (R02558, EC 3.2.1.21). Catalysed by beta-glucosidase: RZS28_17680.
Amygdalin => Prunasin. Prunasin + D-Glucose <=> Amygdalin + H2O (R02985, EC 3.2.1.21). Catalysed by beta-glucosidase: RZS28_17680.
Lotaustralin => (2R)-2-Hydroxy-2-methylbutanenitrile. Lotaustralin + H2O <=> (2R)-2-Hydroxy-2-methylbutanenitrile + beta-D-Glucose (R10039, EC 3.2.1.21). Catalysed by beta-glucosidase: RZS28_17680.
Linamarin => Acetone cyanohydrin. Linamarin + H2O <=> Acetone cyanohydrin + beta-D-Glucose (R10040, EC 3.2.1.21). Catalysed by beta-glucosidase: RZS28_17680.
